Lactose Synthesis (SMP0063634, PW064612)

Organism: Mus musculus
Category: Metabolite Pathway / Metabolic
Propagated by homology from PW000049

Summary:
Lactose synthesis occurs only in the mammary glands, producing lactose (4-O-B-D-galactosylpyranosyl-a-D-glucopyranoside), the major sugar in milk. Lactose is created by joining two monosaccarides with a B1,4 glycosidic bond. Glucose is first converted to UDP-galactose via the enzyme galactose-1-phosphate uridylyltransferase. UDP-galactose is then transported into the Golgi by the UDP galactose translocator, an antiporter which uses facilitated transport to move UDP galactose into the Golgi and exports UMP. Once inside the Golgi, the UDP galactose and glucose (which moves into the golgi via the GLUT-1 transporter) become substrates for the lactose synthase enzyme complex, comprised of the enzymatic subunit, galactosyltransferase with its regulatory subunit, Alpha-lactalbumin. Lactose synthase creates lactose through bonding galactose from UDP to glucose through a glycosidic bond. Although GT is found in many tissues in the body, Alpha-lactalbumin is only found on the inner surface of the Golgi in the mammary glands, limiting lactose production to the mammaries.

Proteins:
Solute carrier family 2, facilitated glucose transporter member 12 (Slc2a12, Q8BFW9); Glucose-6-phosphatase 3 (G6pc3, Q6NSQ9); Adenylate kinase 2, mitochondrial (Ak2, Q9WTP6); Nucleoside diphosphate kinase, mitochondrial (Nme4, Q9WV84); CMP-sialic acid transporter (Slc35a1, Q61420); Lysozyme-like protein 4 (Lyzl4, Q9D925); Soluble calcium-activated nucleotidase 1 (Cant1, Q8VCF1)

Metabolites:
Adenosine diphosphate; Adenosine triphosphate; D-Glucose; Galactose 1-phosphate; Glucose 1-phosphate; Phosphate; Phosphoric acid; Pyrophosphate; Uridine 5'-diphosphate; Uridine 5'-monophosphate; Uridine diphosphate glucose; Uridine diphosphategalactose; Uridine triphosphate; Water; α-Lactose

Reactions and transport:
1. Uridine 5'-diphosphate + Water => Uridine 5'-monophosphate + Phosphoric acid; catalyst: Soluble calcium-activated nucleotidase 1 (Cant1); EC 3.6.1.6; in Golgi apparatus
2. Transport: Uridine diphosphategalactose [Cytosol] + Uridine 5'-monophosphate [Golgi apparatus] => Uridine diphosphategalactose [Golgi apparatus] + Uridine 5'-monophosphate [Cytosol]; transporter: CMP-sialic acid transporter (Slc35a1)
3. Glucose 1-phosphate + Uridine diphosphategalactose <=> Galactose 1-phosphate + Uridine diphosphate glucose; catalyst: Galactose-1-phosphate uridylyltransferase; EC 2.7.7.12; in Cytosol
4. Adenosine triphosphate + Uridine 5'-monophosphate => Adenosine diphosphate + Uridine 5'-diphosphate; catalyst: Adenylate kinase 2, mitochondrial (Ak2); in Cytosol
5. Glucose 1-phosphate + Water => Phosphate + D-Glucose; catalyst: Glucose-6-phosphatase 3 (G6pc3); EC 3.1.3.9; in Cytosol
6. Transport: D-Glucose [Cytosol] => D-Glucose [Golgi apparatus]; transporter: Solute carrier family 2, facilitated glucose transporter member 12 (Slc2a12)
7. D-Glucose + Uridine diphosphategalactose => α-Lactose + Uridine 5'-diphosphate; catalyst: Lactose synthase (Lyzl4); in Golgi apparatus
8. Adenosine triphosphate + Uridine 5'-diphosphate => Adenosine diphosphate + Uridine triphosphate; catalyst: Nucleoside diphosphate kinase, mitochondrial (Nme4); in Cytosol
9. Glucose 1-phosphate + Uridine triphosphate => Pyrophosphate + Uridine diphosphate glucose; catalyst: UTP--glucose-1-phosphate uridylyltransferase; EC 2.7.7.9; in Cytosol

References:
PMID 8640227, PMID 8407995, PMID 16141072, PMID 12174196, PMID 19468303, PMID 20884616, PMID 1325378, PMID 15489334